Pyruvate fermentation to lactate in Pisciglobus halotolerans

Class: Fermentation. Proteins placed by automatic annotation (unreviewed entries).

Sub-pathway: (S)-lactate from pyruvate
Step 1 of 1: L-lactate dehydrogenase (EC 1.1.1.27). Genes: ldh (SAMN04489868_12815, A0A1I3D4M5)
  (S)-lactate + NAD(+) = pyruvate + NADH + H(+) [RHEA:23444]
